Organism: Zea mays
Source: MapMan bin assignment (MapMan store resource 537)

Genes assigned to this bin (1):
- LOC100282014 (protein aq_1857)

MapMan bin: Coenzyme metabolism > iron-sulfur cluster assembly machinery > mitochondrial ISC system > transfer phase > IscA1-IscA2 scaffold heterodimer > component IscA2
Identifier: 7.11.2.2.1.2
Parent bin: Coenzyme metabolism > iron-sulfur cluster assembly machinery > mitochondrial ISC system > transfer phase > IscA1-IscA2 scaffold heterodimer
